One subsystem of EMBL GEMs Alkalitalea saponilacus SC BZ SP2, a genome-scale metabolic model of Alkalitalea saponilacus SC BZ SP2: 3 reactions and 2 genes.
The model file names no subsystems; reactions are grouped by the subsystem or pathway that their identifiers have in BiGG, VMH, KEGG or MetaCyc, so a group may be only a fragment of its pathway.

1. Mannose 1 phosphate guanylyltransferase, EC 2.7.7.13
   GTP + H+ + D-Mannose 1-phosphate -> GDP-D-mannose + Diphosphate  (cytosol)
   Genes: WP_079559066.1

2. L-rhamnose transport via proton symport
   H+ [extracellular space] + L-Rhamnose [extracellular space] -> H+ [cytosol] + L-Rhamnose [cytosol]
   Genes: WP_079557165.1

3. D sorbitol dehydrogenase  D fructose producing, EC 1.1.1.15
   NAD+ + D-Sorbitol -> D-Fructose + H+ + NADH  (cytosol)

Subsystem: Fructose and mannose metabolism